Organism: Cajanus Cajan
Source: PigeonpeaCyc enzyme list, placed on PMN pathways by enzyme name (computationally predicted pathway/genome database)

Steps:
1. L-glutamine + H2O => L-glutamate + ammonia + H+ (EC 3.5.1.38, 3.5.1.2)
   enzyme: glutaminase, encoded by CAJAN_19428.1, CAJAN_20172.1, CAJAN_24250.1, CAJAN_23708.1, CAJAN_44248.1, CAJAN_08346.1, CAJAN_26827.1, CAJAN_08831.1, CAJAN_11547.1, CAJAN_31923.1, CAJAN_04622.1, CAJAN_47997.1, CAJAN_13621.1, CAJAN_06705.1, CAJAN_07238.1, CAJAN_48193.1, CAJAN_30166.1, CAJAN_47170.1, CAJAN_33561.1, CAJAN_37890.1, CAJAN_46050.1, CAJAN_15556.1, CAJAN_35173.1

Genes (23): CAJAN_19428.1, CAJAN_20172.1, CAJAN_24250.1, CAJAN_23708.1, CAJAN_44248.1, CAJAN_08346.1, CAJAN_26827.1, CAJAN_08831.1, CAJAN_11547.1, CAJAN_31923.1, CAJAN_04622.1, CAJAN_47997.1, CAJAN_13621.1, CAJAN_06705.1, CAJAN_07238.1, CAJAN_48193.1, CAJAN_30166.1, CAJAN_47170.1, CAJAN_33561.1, CAJAN_37890.1, CAJAN_46050.1, CAJAN_15556.1, CAJAN_35173.1

Pathway name: L-glutamine degradation I

Identifier: GLUTAMINDEG-PWY
Pathway class: L-glutamine Degradation
Linked pathways: L-glutamate -> L-glutamate degradation II
Evidence in the reference record: experimental

Summary (from the reference record of this pathway):
General Background

L-glutamine is the amino group donor for many cellular biosynthetic reactions and serves as a storage reservoir of ammonia, playing an important role in nitrogen metabolism. In eukaryotes, L-glutamine is converted to L-glutamate by glutaminase, the enzyme responsible for L-glutamine catabolism. In plants, bacteria, and archaea, L-glutamine can also be converted to L-glutamate by the reversible glutamate synthase reaction, also known as GOGAT for glutamine: α-oxoglutarate aminotransferase (see pathway glutamine degradation II). [Voet04, Gottschalk86]

About This Pathway

Wild-type Escherichia coli K-12 grows only poorly on L-glutamine as the sole source of carbon, although mutants that gain the ability to utilize L-glutamine can be isolated easily [PMID 6115851]. In contrast, L-glutamine supports rapid growth as the sole source of nitrogen, although growth is biphasic with a transition in mid-log phase [PMID 12218022]. No mutants unable to utilize L-glutamine as the sole source of nitrogen have been identified.

Two enzymes able to degrade L-glutamine, glutaminase and glutaminase B, were purified from Escherichia coli B; no mutants were identified at the time, and thus the identity of the genes encoding them has not been established. Recently, two genes encoding glutaminases with properties resembling those of glutaminase A and B have been identified in Escherichia coli K-12 [PMID 18459799]. Reviewed in Reitzer, L., Catabolism of Amino Acids and Related Compounds, Module 3.4.7 [ECOSAL].
